EMBL GEMs Actinomadura mexicana DSM 44485: Fatty acid activation
Organism: Actinomadura mexicana DSM 44485
6 reactions and 8 genes.
The model file names no subsystems; reactions are grouped by the subsystem or pathway that their identifiers have in BiGG, VMH, KEGG or MetaCyc, so a group may be only a fragment of its pathway.

reaction | equation | compartment | EC | gene rule | PMID
Fatty acid  CoA ligase  hexadecanoate | ATP + CoA + Hexadecanoate (n-C16:0) => AMP + Palmitoyl-CoA (n-C16:0CoA) + Diphosphate | cytosol | 6.2.1.3 | WP_089309583.1 or WP_089310567.1 or WP_089311293.1 or WP_089312440.1 or WP_089313672.1 or WP_089314724.1 or WP_089315116.1 or WP_089316380.1 | -
Fatty acid  CoA ligase  hexadecenoate | ATP + CoA + Hexadecenoate (n-C16:1) => AMP + Hexadecenoyl-CoA (n-C16:1CoA) + Diphosphate | cytosol | - | WP_089309583.1 or WP_089310567.1 or WP_089311293.1 or WP_089313672.1 or WP_089315116.1 or WP_089316380.1 | -
Fatty acid  CoA ligase  octadecanoate | ATP + CoA + Octadecanoate (n-C18:0) => AMP + Diphosphate + Stearoyl-CoA (n-C18:0CoA) | cytosol | 6.2.1.3 | WP_089309583.1 or WP_089311293.1 | -
Fatty acid  CoA ligase  octadecenoate | ATP + CoA + Octadecenoate (n-C18:1) => AMP + Octadecenoyl-CoA (n-C18:1CoA) + Diphosphate | cytosol | - | WP_089309583.1 or WP_089310567.1 or WP_089311293.1 or WP_089313672.1 or WP_089315116.1 or WP_089316380.1 | -
Fatty-acid--CoA ligase | ATP + CoA + Arachidic acid => AMP + Diphosphate + Arachidyl coenzyme A | cytosol | - | WP_089309583.1 or WP_089311293.1 | -
Fatty-acid--CoA ligase (octanoate) | ATP + CoA + Octanoate (n-C8:0) => AMP + Octanoyl-CoA (n-C8:0CoA) + Diphosphate | cytosol | 6.2.1.3 | WP_089309583.1 or WP_089311293.1 | -

Genes: WP_089309583.1, WP_089310567.1, WP_089311293.1, WP_089312440.1, WP_089313672.1, WP_089314724.1, WP_089315116.1, WP_089316380.1